Pathway: Streptomycin biosynthesis - Alcaligenes sp. NLF5-7
KEGG pathway alcn00521
Organism: Alcaligenes sp. NLF5-7 (Prokaryotes > Bacteria > Betaproteobacteria > Alcaligenes)
Projected from a reference pathway through KEGG orthologs, so not all of it need apply to this organism.
Only part of this genome's gene assignments is listed here.
Class: Metabolism > Biosynthesis of other secondary metabolites

Streptomycin is an aminocyclitol-aminoglycoside antibiotic produced by Streptomyces griseus. Streptomycin consists of aminocyclitol (streptidine), 6-deoxyhexose (streptose), and N-methyl-L-glucosamine moieties, which are formed by independent biosynthetic pathways. All of the moieties are derived from D-glucose. The streptidine moiety is synthesized via myo-inositol, which is then oxidized at C-1 and transaminated to give scyllo-inosamine. After phosphorylation, the compound is transamidinated by arginine. The same procedure is repeated at the C-3 position. The streptose moiety is made from D-glucose via a dTDP-glucose pathway. The exact biosynthetic route for the N-methyl-L-glucosamine moiety is unknown, though the biosynthetic gene cluster have been proposed.

## dTDP-L-Rha biosynthesis, Glc-1P => dTDP-L-Rha (module M00793, complete in this genome)
1. D-Glucose 1-phosphate => dTDP-glucose. dTTP + D-Glucose 1-phosphate <=> Diphosphate + dTDP-glucose (R02328, EC 2.7.7.24). Catalysed by glucose-1-phosphate thymidylyltransferase: rfbA (MID00_10085).
2. dTDP-glucose => dTDP-4-oxo-6-deoxy-D-glucose. dTDP-glucose <=> dTDP-4-oxo-6-deoxy-D-glucose + H2O (R06513, EC 4.2.1.46). Catalysed by dTDP-glucose 4,6-dehydratase: rfbB (MID00_10090).
3. dTDP-4-oxo-6-deoxy-D-glucose <=> dTDP-4-dehydro-beta-L-rhamnose (R06514, EC 5.1.3.13). Catalysed by dTDP-4-dehydrorhamnose 3,5-epimerase: rfbC (MID00_10080).
4. dTDP-4-dehydro-beta-L-rhamnose => dTDP-L-rhamnose. dTDP-L-rhamnose + NADP+ <=> dTDP-4-dehydro-beta-L-rhamnose + NADPH + H+ (R02777, EC 1.1.1.133). Catalysed by dTDP-4-dehydrorhamnose reductase: rfbD (MID00_10075).

## Further reactions
  1D-myo-Inositol 3-phosphate => myo-Inositol. 1D-myo-Inositol 3-phosphate + H2O <=> myo-Inositol + Orthophosphate (R01187, EC 3.1.3.25). Catalysed by myo-inositol-1(or 4)-monophosphatase: MID00_02260, MID00_03405.

## Modules complete in this genome
  dTDP-L-Rha biosynthesis, Glc-1P => dTDP-L-Rha (M00793)
